Pathway: Sulfur relay system - Silurus meridionalis (southern catfish)
KEGG pathway smeo04122
Organism: Silurus meridionalis (southern catfish) (Eukaryotes > Animals > Fishes > Siluriformes)
The steps and any description are KEGG's general ones. This genome's genes are matched to them by orthology.
Class: Genetic Information Processing > Folding, sorting and degradation

Ubiquitin and ubiquitin-like proteins (Ubls) are signalling messengers that control many cellular functions, such as cell proliferation, apoptosis, and DNA repair. It is suggested that Ub-protein modification evolved from prokaryotic sulfurtransfer systems. Molybdenum cofactor (Moco) and thiamin are sulfur-containing cofactors whose biosynthesis includes a key sulfur transfer step that uses unique sulfur carrier proteins, MoaD and ThiS. Ubiquitin, MoaD, and ThiS are all structurally related proteins whose C-termini are activated through adenylation by homologous E1-like enzymes. s2T biosynthesis may share similar chemistry with Moco and thiamin synthesis. In Saccharomyces cerevisiae, Urm1 and Uba4 function as part of a ubl protein conjugation system, though they have sequence homology to bacterial sulfur-transfer enzymes and the ability to function in sulfur transfer.

Interactions and regulation (reference wiring, genes placed by orthology):
  Key: -> activation, -| inhibition, => induced expression, =| repressed expression, --- binding, -+- dissociation, ..> indirect effect, -/- lost interaction, ... state change.
  nfs1 -> mpst/124392695 [TST]
  mpst/124392695 [TST] -> mocs3
  ctu1 -> ctu2
  nfs1 -> mocs3
  urm1 -> mocs3
  124393430 [MOCS2B] --- mocs3; mocs2

Genes:
  mpst (124381787): 3-mercaptopyruvate sulfurtransferase [K01011; EC 2.8.1.1, 2.8.1.2]
  124392695: 3-mercaptopyruvate sulfurtransferase-like [K01011; EC 2.8.1.1, 2.8.1.2]
  124393430: molybdopterin synthase catalytic subunit [K03635; EC 2.8.1.12]
  nfs1 (124402524): cysteine desulfurase, mitochondrial [K04487; EC 2.8.1.7]
  mocs3 (124389651): adenylyltransferase and sulfurtransferase MOCS3 [K11996; EC 2.7.7.80, 2.8.1.11]
  urm1 (124393869): ubiquitin-related modifier 1 [K12161]
  ctu1 (124399699): cytoplasmic tRNA 2-thiolation protein 1 [K14168; EC 2.7.7.-]
  ctu2 (124379914): cytoplasmic tRNA 2-thiolation protein 2 [K14169]
  mocs2 (124393432): molybdopterin synthase sulfur carrier subunit [K21232]
